L-isoleucine biosynthesis in Flavivirga aquatica

Class: Amino-acid biosynthesis. Proteins placed by automatic annotation (unreviewed entries).

Sub-pathway: 2-oxobutanoate from L-threonine
Step 1 of 1: threonine ammonia-lyase (EC 4.3.1.19). Genes: ilvA (A8C32_09095, A0A1E5SJL9)
  L-threonine = 2-oxobutanoate + NH4(+) [RHEA:22108]

Sub-pathway: L-isoleucine from 2-oxobutanoate
Step 1 of 4: acetolactate synthase (EC 2.2.1.6). Genes: A8C32_09110 (A0A1E5SJL3), A8C32_09105 (A0A1E5SJL6)
  2 pyruvate + H(+) = (2S)-2-acetolactate + CO2 [RHEA:25249]
Step 2 of 4: ketol-acid reductoisomerase (NADP(+)) (EC 1.1.1.86); ketol-acid reductoisomerase [NAD(P)(+)] (EC 1.1.1.383). Genes: ilvC (A8C32_09100, A0A1E5SJM7)
  (2R)-2,3-dihydroxy-3-methylbutanoate + NADP(+) = (2S)-2-acetolactate + NADPH + H(+) [RHEA:22068]
  (2R,3R)-2,3-dihydroxy-3-methylpentanoate + NADP(+) = (S)-2-ethyl-2-hydroxy-3-oxobutanoate + NADPH + H(+) [RHEA:13493]
Step 3 of 4: dihydroxy-acid dehydratase (EC 4.2.1.9). Genes: ilvD (A8C32_09115, A0A1E5SJT3)
  (2R,3R)-2,3-dihydroxy-3-methylpentanoate = (S)-3-methyl-2-oxopentanoate + H2O [RHEA:27694]
  (2R)-2,3-dihydroxy-3-methylbutanoate = 3-methyl-2-oxobutanoate + H2O [RHEA:24809]
Step 4 of 4: branched-chain-amino-acid transaminase (EC 2.6.1.42). Genes: A8C32_06755 (A0A1E5SID7)
  L-isoleucine + 2-oxoglutarate = (S)-3-methyl-2-oxopentanoate + L-glutamate [RHEA:24801]
  L-valine + 2-oxoglutarate = 3-methyl-2-oxobutanoate + L-glutamate [RHEA:24813]
  L-leucine + 2-oxoglutarate = 4-methyl-2-oxopentanoate + L-glutamate [RHEA:18321]
